Organism: Chara braunii
Source: MapMan bin assignment (PLAZA 5.0)

Genes assigned to this bin (1):
- CBR_g26105

MapMan bin: Protein homeostasis > proteolysis > metallopeptidase activities > FtsH endopeptidase activities > FtsH plastidial protease complexes > component FtsH7/9
Identifier: 19.4.5.8.2.2
Parent bin: Protein homeostasis > proteolysis > metallopeptidase activities > FtsH endopeptidase activities > FtsH plastidial protease complexes
